# Kdm5a
Organism: Mus musculus (translated from human by orthology)
Identifier: Q3UXZ9
Protein name: Lysine-specific demethylase 5A

Regulation collected from pathway and interaction resources:
1. Akt1 (RAC-alpha serine/threonine-protein kinase) activates Kdm5a [PhosphoSite, SIGNOR; PMID 27292631]
2. Signalling regulators without a cited paper, each acts on Kdm5a: Brd2 [PhosphoPoint]
3. Epas1 (Endothelial PAS domain-containing protein 1) induces transcription of Kdm5a [SIGNOR; PMID 32938217]
4. Hif1a (Hypoxia-inducible factor 1-alpha) induces transcription of Kdm5a [SIGNOR; PMID 32938217]
5. Phosphorylation at Ser225 by Akt1 [PhosphoSite, SIGNOR; PMID 27292631]
6. Phosphorylation at Thr285 by Akt1 [PhosphoSite, SIGNOR; PMID 27292631]
7. Phosphorylation at Ser287 by Akt1 [PhosphoSite, SIGNOR; PMID 27292631]
8. Phosphorylation at Thr1225 by Akt1 [PhosphoSite, SIGNOR; PMID 27292631]
9. Phosphorylation at Ser1255 by Akt1 [PhosphoSite, SIGNOR; PMID 27292631]
10. Binding partners, no direction known: Lmo2 [HPRD, Lit-BM-17; PMID 9129143]; Myc [SPIKE; PMID 17311883]; Rara [HPRD, SPIKE; PMID 11358960, 16713569]; Rb1 [DIP, ELM, HINT, HPRD, LMPID, Lit-BM-17; PMID 22615382, 8414517, 1857421, 35716663, 15949438, 7935440, 11358960]; Rbl1 [ELM, HPRD; PMID 1857421, 35716663, 7935440]; Tbp [HPRD, SPIKE; PMID 7935440, 16713569]